One subsystem of EMBL GEMs Peptoniphilus urinimassiliensis Marseille P3195, a genome-scale metabolic model of Peptoniphilus urinimassiliensis Marseille P3195: 3 reactions and 2 genes.
The model file names no subsystems; reactions are grouped by the subsystem or pathway that their identifiers have in BiGG, VMH, KEGG or MetaCyc, so a group may be only a fragment of its pathway.

1. Glutamine synthetase, EC 6.3.1.2
   ATP + L-Glutamate + Ammonium => ADP + L-Glutamine + H+ + Phosphate  (cytosol)
   Genes: WP_077074457.1

2. Glutamate dehydrogenase  NAD, EC 1.4.1.4
   L-Glutamate + H2O + NAD+ => 2-Oxoglutarate + H+ + NADH + Ammonium  (cytosol)
   Genes: WP_077074645.1

3. Glutamate dehydrogenase (NADP), EC 1.4.1.4
   L-Glutamate + H2O + NADP+ <=> 2-Oxoglutarate + H+ + NADPH + Ammonium  (cytosol)
   Genes: WP_077074645.1

Genes: WP_077074457.1, WP_077074645.1

Subsystem: Glutamate metabolism